L-homocysteine biosynthesis in Plasmodium knowlesi strain H

Class: Amino-acid biosynthesis. Proteins placed by automatic annotation (unreviewed entries).

Sub-pathway: L-homocysteine from S-adenosyl-L-homocysteine
Step 1 of 1: adenosylhomocysteinase (EC 3.13.2.1). Genes: PKNH_1012000 (A0A384KMV8)
  S-adenosyl-L-homocysteine + H2O = L-homocysteine + adenosine [RHEA:21708]
